Organism: Lotus japonicus
Source: MapMan bin assignment (MapMan store resource 543)

Genes assigned to this bin (1):
- lotjagi6g1v0353900

MapMan bin: Photosynthesis > photophosphorylation > photosystem II > LHC-II complex > component LHCb6
Identifier: 1.1.1.1.4
Parent bin: Photosynthesis > photophosphorylation > photosystem II > LHC-II complex
